Chordc1
Organism: Rattus norvegicus (translated from human by orthology)
Evidence: text mining, prediction, high-throughput screens or automatic expansion of pathway diagrams; not curated as such by hand
Identifier: D4A4T9
Protein name: Cysteine and histidine-rich domain-containing protein 1

Text-mined or predicted regulation:
E2f4 regulates transcription of Chordc1 [HTRIdb, PAZAR, DoRothEA confidence D; PMID 17531812]
Transcription factors without a cited paper, each regulates transcription of Chordc1: A0A8I5ZMQ8, Ets1, Foxa1, Hnf4a, Prdm14, Tp53 [PAZAR, DoRothEA confidence D]; Hsf1 [ENCODE-proximal]